A KEGG organism pathway
Organism: Verticillium alfalfae (Eukaryotes > Fungi > Ascomycetes > Sordariomycetes)
The steps and any description are KEGG's general ones. This genome's genes are matched to them by orthology.

Reaction sequence 1:
1) L-Glutamate => L-Glutamyl 5-phosphate. ATP + L-Glutamate <=> ADP + L-Glutamyl 5-phosphate (R00239, EC 2.7.2.11). Catalysed by glutamate 5-kinase: VDBG_08829.
2) L-Glutamyl 5-phosphate => L-Glutamate 5-semialdehyde. L-Glutamate 5-semialdehyde + Orthophosphate + NADP+ <=> L-Glutamyl 5-phosphate + NADPH + H+ (R03313, EC 1.2.1.41). Catalysed by glutamate-5-semialdehyde dehydrogenase: VDBG_00300.
3) L-Glutamate 5-semialdehyde <=> (S)-1-Pyrroline-5-carboxylate. L-Glutamate 5-semialdehyde <=> (S)-1-Pyrroline-5-carboxylate + H2O (R03314). Non-enzymatic.
4) (S)-1-Pyrroline-5-carboxylate <=> L-Proline. L-Proline + NADP+ <=> (S)-1-Pyrroline-5-carboxylate + NADPH + H+ (R01251, EC 1.5.1.2). Catalysed by pyrroline-5-carboxylate reductase: VDBG_06353, VDBG_08445.

Reaction sequence 2 (genes listed for only part of it):
1) L-Ornithine <=> L-Glutamate 5-semialdehyde. L-Ornithine + 2-Oxoglutarate <=> L-Glutamate 5-semialdehyde + L-Glutamate (R00667, EC 2.6.1.13). Catalysed by ornithine--oxo-acid transaminase: VDBG_06686.
2) L-Glutamate 5-semialdehyde <=> (S)-1-Pyrroline-5-carboxylate. L-Glutamate 5-semialdehyde <=> (S)-1-Pyrroline-5-carboxylate + H2O (R03314). Non-enzymatic.
3) (S)-1-Pyrroline-5-carboxylate <=> L-Proline. L-Proline + NAD+ <=> (S)-1-Pyrroline-5-carboxylate + NADH + H+ (R01248, EC 1.5.1.2). Catalysed by pyrroline-5-carboxylate reductase: VDBG_06353, VDBG_08445. Alternatively: Reaction R01251 (VDBG_06353, VDBG_08445), as in step 4 of reaction sequence 1.
4) L-Proline => (S)-1-Pyrroline-5-carboxylate. Reaction R01253. No gene is listed for this step.

Reaction sequence 3 (genes listed for only part of it):
1) L-Arginine => Agmatine. Reaction R00566. No gene is listed for this step.
2) Agmatine => Putrescine. Reaction R01157. No gene is listed for this step.
3) New starting compound: S-Adenosyl-L-methionine => S-Adenosylmethioninamine. S-Adenosyl-L-methionine + H+ <=> S-Adenosylmethioninamine + CO2 (R00178, EC 4.1.1.50). Catalysed by S-adenosylmethionine decarboxylase: VDBG_06431.
4) S-Adenosylmethioninamine + Putrescine => Spermidine. S-Adenosylmethioninamine + Putrescine <=> 5'-Methylthioadenosine + Spermidine (R01920, EC 2.5.1.16). Catalysed by spermidine synthase: VDBG_00523.

Reaction sequence 4 (genes listed for only part of it):
1) Putrescine => N-Acetylputrescine. Reaction R01156. No gene is listed for this step.
2) N-Acetylputrescine => N4-Acetylaminobutanal. N-Acetylputrescine + H2O + Oxygen <=> N4-Acetylaminobutanal + Ammonia + Hydrogen peroxide (R04025, EC 1.4.3.4). Catalysed by monoamine oxidase: VDBG_09103, VDBG_09435.
3) N4-Acetylaminobutanal => 4-Acetamidobutanoate. N4-Acetylaminobutanal + NAD+ + H2O <=> 4-Acetamidobutanoate + NADH + H+ (R05050, EC 1.2.1.3). Catalysed by aldehyde dehydrogenase (NAD+): VDBG_01542, VDBG_02594, VDBG_03953, VDBG_05141, VDBG_08711, VDBG_09176.
4) 4-Acetamidobutanoate => 4-Aminobutanoate. Reaction R01987. No gene is listed for this step.

Further reactions:
  L-Glutamate 5-semialdehyde => L-Glutamate. L-Glutamate 5-semialdehyde + NADP+ + H2O <=> L-Glutamate + NADPH + H+ (R13148, EC 1.2.1.88). Catalysed by 1-pyrroline-5-carboxylate dehydrogenase: VDBG_06058, VDBG_06354.
  L-Arginine => L-Ornithine. L-Arginine + H2O <=> L-Ornithine + Urea (R00551, EC 3.5.3.1). Catalysed by arginase: VDBG_03244.
  4-Guanidinobutanamide => 4-Guanidinobutanoate. 4-Guanidinobutanamide + H2O <=> 4-Guanidinobutanoate + Ammonia (R03180, EC 3.5.1.4). Catalysed by amidase: VDBG_02094, VDBG_02983, VDBG_04483, VDBG_05710.
  4-Aminobutyraldehyde => 4-Aminobutanoate. 4-Aminobutyraldehyde + NADP+ + H2O <=> 4-Aminobutanoate + NADPH + H+ (R01986, EC 1.2.1.3). Catalysed by aldehyde dehydrogenase (NAD+): VDBG_01542, VDBG_02594, VDBG_03953, VDBG_05141, VDBG_08711, VDBG_09176.
  4-Aminobutyraldehyde => 4-Aminobutanoate. 4-Aminobutyraldehyde + NAD+ + H2O <=> 4-Aminobutanoate + NADH + H+ (R02549, EC 1.2.1.3). Catalysed by aldehyde dehydrogenase (NAD+): VDBG_01542, VDBG_02594, VDBG_03953, VDBG_05141, VDBG_08711, VDBG_09176.
  Spermidine => 4-Aminobutyraldehyde. Spermidine + Oxygen + H2O <=> 1,3-Diaminopropane + 4-Aminobutyraldehyde + Hydrogen peroxide (R01914, EC 1.5.3.14). Catalysed by polyamine oxidase: VDBG_02333.
  Spermine => Spermidine. Spermine + Oxygen + H2O <=> Spermidine + 3-Aminopropanal + Hydrogen peroxide (R09076, EC 1.5.3.16). Catalysed by polyamine oxidase: VDBG_02333.
  L-Glutamate 5-semialdehyde => L-Glutamate. L-Glutamate 5-semialdehyde + NAD+ + H2O <=> L-Glutamate + NADH + H+ (R00245, EC 1.2.1.88). Catalysed by 1-pyrroline-5-carboxylate dehydrogenase: VDBG_06058, VDBG_06354.
  (S)-1-Pyrroline-5-carboxylate => L-Glutamate. (S)-1-Pyrroline-5-carboxylate + NAD+ + 2 H2O <=> L-Glutamate + NADH + H+ (R00707, EC 1.2.1.88). Catalysed by 1-pyrroline-5-carboxylate dehydrogenase: VDBG_06058, VDBG_06354.
  L-Proline => Hydroxyproline. L-Proline + 2-Oxoglutarate + Oxygen <=> Hydroxyproline + Succinate + CO2 (R01252, EC 1.14.11.2). Catalysed by prolyl 4-hydroxylase: VDBG_05706, VDBG_09816.
  L-1-Pyrroline-3-hydroxy-5-carboxylate => Hydroxyproline. Hydroxyproline + NAD+ <=> L-1-Pyrroline-3-hydroxy-5-carboxylate + NADH + H+ (R03291, EC 1.5.1.2). Catalysed by pyrroline-5-carboxylate reductase: VDBG_06353, VDBG_08445.
  L-1-Pyrroline-3-hydroxy-5-carboxylate => Hydroxyproline. Hydroxyproline + NADP+ <=> L-1-Pyrroline-3-hydroxy-5-carboxylate + NADPH + H+ (R03293, EC 1.5.1.2). Catalysed by pyrroline-5-carboxylate reductase: VDBG_06353, VDBG_08445.
  L-4-Hydroxyglutamate semialdehyde => L-erythro-4-Hydroxyglutamate. L-erythro-4-Hydroxyglutamate + NADH + H+ <=> L-4-Hydroxyglutamate semialdehyde + NAD+ + H2O (R05051, EC 1.2.1.88). Catalysed by 1-pyrroline-5-carboxylate dehydrogenase: VDBG_06058, VDBG_06354.
  L-erythro-4-Hydroxyglutamate => (4R)-4-Hydroxy-2-oxoglutarate. L-erythro-4-Hydroxyglutamate + 2-Oxoglutarate <=> (4R)-4-Hydroxy-2-oxoglutarate + L-Glutamate (R05052, EC 2.6.1.1). Catalysed by aspartate aminotransferase, mitochondrial: VDBG_04026.
  (4R)-4-Hydroxy-2-oxoglutarate => Glyoxylate + Pyruvate. (4R)-4-Hydroxy-2-oxoglutarate <=> Pyruvate + Glyoxylate (R00471, EC 4.1.3.16). Catalysed by 4-hydroxy-2-oxoglutarate aldolase: VDBG_01853, VDBG_03325, VDBG_05072, VDBG_08158, VDBG_09109, VDBG_09557.
  L-1-Pyrroline-3-hydroxy-5-carboxylate => L-erythro-4-Hydroxyglutamate. L-1-Pyrroline-3-hydroxy-5-carboxylate + NAD+ + 2 H2O <=> L-erythro-4-Hydroxyglutamate + NADH + H+ (R04444, EC 1.2.1.88). Catalysed by 1-pyrroline-5-carboxylate dehydrogenase: VDBG_06058, VDBG_06354.
  L-1-Pyrroline-3-hydroxy-5-carboxylate => L-erythro-4-Hydroxyglutamate. L-1-Pyrroline-3-hydroxy-5-carboxylate + NADP+ + 2 H2O <=> L-erythro-4-Hydroxyglutamate + NADPH + H+ (R04445, EC 1.2.1.88). Catalysed by 1-pyrroline-5-carboxylate dehydrogenase: VDBG_06058, VDBG_06354.
  D-Proline => 1-Pyrroline-2-carboxylate. D-Proline + Oxygen <=> 1-Pyrroline-2-carboxylate + Hydrogen peroxide (R02894, EC 1.4.3.3). Catalysed by D-amino-acid oxidase: VDBG_03332, VDBG_03471.

Other genes on the map:
  VDBG_03903: proclavaminate amidinohydrolase [K25365; EC 3.5.3.7, 3.5.3.10]
  VDBG_08701: agmatinase [K25365; EC 3.5.3.7, 3.5.3.10]

The pathway described above: Arginine and proline metabolism - Verticillium alfalfae
KEGG pathway val00330
Class: Metabolism > Amino acid metabolism

Modules complete in this genome:
  Proline biosynthesis, glutamate => proline (M00015)
